# Cell cycle organisation > mitosis and meiosis > meiotic recombination > meiotic crossover > class II interference-insensitive crossover pathway

Organism: Triticum aestivum
Source: MapMan bin assignment (PLAZA 5.0)

Cell cycle organisation > mitosis and meiosis > meiotic recombination > meiotic crossover > class II interference-insensitive crossover pathway > MUS81-dependent pathway (22):
- LOC123047125 (crossover junction endonuclease EME1)
- LOC123047126 (crossover junction endonuclease EME1)
- LOC123054935 (crossover junction endonuclease EME1)
- LOC123054936 (crossover junction endonuclease EME1)
- LOC123061103 (crossover junction endonuclease MUS81)
- LOC123063448 (crossover junction endonuclease MUS81)
- LOC123063450 (crossover junction endonuclease MUS81)
- LOC123069693 (crossover junction endonuclease MUS81)
- LOC123072454 (crossover junction endonuclease MUS81-like)
- LOC123072455 (crossover junction endonuclease MUS81)
- LOC123078178 (crossover junction endonuclease MUS81)
- LOC123080681 (crossover junction endonuclease MUS81)
- LOC123168243 (crossover junction endonuclease MUS81-like)
- LOC123190788 (crossover junction endonuclease EME1)
- LOC123190789 (crossover junction endonuclease EME1)
- TraesCS1B03G0281900
- TraesCS1B03G0333800
- TraesCS1D03G0187800
- TraesCS1D03G0832300
- TraesCS3B03G1210000
- TraesCS6A03G0344600
- TraesCS7B03G0026100

Cell cycle organisation > mitosis and meiosis > meiotic recombination > meiotic crossover > class II interference-insensitive crossover pathway > MUS81-independent pathway (11):
LOC123160377, LOC123052136, LOC123187996, LOC123166999, LOC123142329, LOC123188729, LOC123052846, LOC123152551, LOC123044972, TraesCS6A03G0071500, LOC123044257

Cell cycle organisation > mitosis and meiosis > meiotic recombination > meiotic crossover > class II interference-insensitive crossover pathway > Holliday junction resolvase (GEN1) (3):
LOC123104462, LOC123112761, LOC123122237

Cell cycle organisation > mitosis and meiosis > meiotic recombination > meiotic crossover > class II interference-insensitive crossover pathway > Holliday junction resolvase (SEND1) (3):
- LOC123147697 (single-strand DNA endonuclease 1)
- LOC123160162 (single-strand DNA endonuclease 1)
- LOC123164300 (single-strand DNA endonuclease 1)

Identifier: 13.3.5.5.2
Parent bin: Cell cycle organisation > mitosis and meiosis > meiotic recombination > meiotic crossover
Child terms with annotated genes: Cell cycle organisation > mitosis and meiosis > meiotic recombination > meiotic crossover > class II interference-insensitive crossover pathway > MUS81-dependent pathway (22); Cell cycle organisation > mitosis and meiosis > meiotic recombination > meiotic crossover > class II interference-insensitive crossover pathway > MUS81-independent pathway (11); Cell cycle organisation > mitosis and meiosis > meiotic recombination > meiotic crossover > class II interference-insensitive crossover pathway > Holliday junction resolvase (GEN1) (3); Cell cycle organisation > mitosis and meiosis > meiotic recombination > meiotic crossover > class II interference-insensitive crossover pathway > Holliday junction resolvase (SEND1) (3)
